One subsystem of Path2Models BMID000000140419, a genome-scale metabolic model of Phaeodactylum tricornutum (strain CCAP 1055/1): 13 reactions and 8 genes.
The model assigns no subsystems; reactions are grouped by the KEGG pathway of their KEGG reaction, so a group may be only a fragment of its pathway. Arrows are two-way because the pipeline did not curate directions.

1. N-acylsphingosine amidohydrolase, EC 3.5.1.23
   H2O + N-acyl-sphinganine <=> sphinganine + fatty acid anion  (intracellular)
   Genes: PHATRDRAFT_20082

2. Phytoceramide amidohydrolase, EC 3.5.1.23
   H2O + N-acyl-4-hydroxysphinganine <=> fatty acid anion + 4-hydroxysphinganine  (intracellular)
   Genes: PHATRDRAFT_20082

3. N-Acylsphingosine amidohydrolase, EC 3.5.1.23
   N-acylsphingosine + H2O <=> sphingosine(1+) + fatty acid anion  (intracellular)
   Genes: PHATRDRAFT_20082

4. ATP:sphingosine 1-phosphotransferase, EC 2.7.1.91
   H(+) + sphingosine 1-phosphate + ADP <=> sphingosine(1+) + ATP  (intracellular)
   Genes: PHATRDRAFT_44806

5. acyl-CoA: phytosphingosine N-acyltransferase, EC 2.3.1.24
   CoA + N-acyl-4-hydroxysphinganine <=> acyl-CoA + 4-hydroxysphinganine  (intracellular)
   Genes: PHATRDRAFT_20082

6. Sphinganine:NADP+ 3-oxidoreductase, EC 1.1.1.102
   H(+) + 3-dehydro-D-sphinganine + NADPH <=> sphinganine + NADP(+)  (intracellular)
   Genes: PHATRDRAFT_48977

7. ATP:sphinganine 1-phosphotransferase, EC 2.7.1.91
   H(+) + (2S,3R)-2-azaniumyl-3-hydroxyoctadecyl phosphate + ADP <=> ATP + sphinganine  (intracellular)
   Genes: PHATRDRAFT_44806

8. R06519, EC 1.14.-.-
   AH2 + dioxygen + N-acyl-sphinganine <=> N-acylsphingosine + 2 H2O + an oxidized electron acceptor  (intracellular)
   Genes: PHATRDRAFT_22677

9. D-Glucosyl-N-acylsphingosine glucohydrolase, EC 3.2.1.45, 3.2.1.62
   H2O + beta-D-glucosyl-(1<->1)-ceramide <=> N-acylsphingosine + D-glucopyranose  (intracellular)
   Genes: PHATRDRAFT_54536

10. UDP-glucose:N-acylsphingosine D-glucosyltransferase, EC 2.4.1.80
   H(+) + UDP + beta-D-glucosyl-(1<->1)-ceramide <=> N-acylsphingosine + UDP-D-glucose(2-)  (intracellular)
   Genes: PHATRDRAFT_54536

11. Palmitoyl-CoA:L-serine C-palmitoyltransferase (decarboxylating), EC 2.3.1.50
   H(+) + L-serine + palmitoyl-CoA <=> CoA + CO(2) + 3-dehydro-D-sphinganine  (intracellular)
   Genes: PHATR_10378 or PHATR_41807

12. Sphinganine-1-phosphate pamlmitaldehyde-lyase, EC 4.1.2.27
   (2S,3R)-2-azaniumyl-3-hydroxyoctadecyl phosphate <=> phosphoethanolamine + hexadecanal  (intracellular)
   Genes: PHATRDRAFT_15730

13. sphingosine-1-phosphate palmitaldehyde-lyase (phosphoethanolamine-forming), EC 4.1.2.-, 4.1.2.27
   trans-hexadec-2-enal + phosphoethanolamine <=> sphingosine 1-phosphate  (intracellular)
   Genes: PHATRDRAFT_15730

Subsystem: Sphingolipid metabolism